TCA cycle variation III (eukaryotic)

Organism: Drosophila melanogaster
Source: FlyCyc (gene list; steps from MetaCyc) (computationally predicted pathway/genome database)

Reaction steps:
1. fumarate + H2O <=> (S)-malate (EC 4.2.1.2; FUMHYDR-RXN)
   follows step 9
2. (S)-malate + NAD+ <=> oxaloacetate + NADH + H+ (EC 1.1.1.37; MALATE-DEH-RXN)
3. acetyl-CoA + H2O + oxaloacetate => citrate + coenzyme A + H+ (EC 2.3.3.3, 2.3.3.16, 2.3.3.1; CITSYN-RXN)
4. citrate <=> cis-aconitate + H2O (EC 4.2.1.3; ACONITATEDEHYDR-RXN)
5. cis-aconitate + H2O <=> D-threo-isocitrate (EC 4.2.1.3; ACONITATEHYDR-RXN)
6. NAD+ + D-threo-isocitrate => 2-oxoglutarate + NADH + CO2 (EC 1.1.1.286, 1.1.1.41; ISOCITRATE-DEHYDROGENASE-NAD+-RXN)
7. 2-oxoglutarate + coenzyme A + NAD+ => succinyl-CoA + CO2 + NADH (EC 1.2.1.105; 2OXOGLUTARATEDEH-RXN)
8. succinyl-CoA + ADP + phosphate <=> succinate + coenzyme A + ATP (EC 6.2.1.5; SUCCCOASYN-RXN)
9. an electron-transfer quinone + succinate [in] <=> an electron-transfer quinol + fumarate [in] (EC 1.3.5.1; RXN-14971; location: inner membrane (sensu Gram-negative Bacteria))

Genes (17): Fum1, Irp-1A, Irp-1B, Idh3b, Idh3g, Idh3a, SdhAL, SdhBL, SdhC, SdhA, SdhB, ScsbetaA, Mdh1, CG10749, Mdh2, CG10748, CG10748-RA

Identifier: PWY-5690
Synonyms: TCA cycle -- aerobic respiration; tricarboxylic acid cycle; citric acid cycle; Szent-Gyorgyi-Krebs cycle; Krebs cycle
Pathway class: TCA cycle
Part of: superpathway of cytosolic glycolysis (plants), pyruvate dehydrogenase and TCA cycle
Expected taxonomic range: Fungi; Viridiplantae
Key reactions: NAD+-dependent isocitrate dehydrogenase
References: PMID 3332993, 12204383, 2198251, 16746397, 16746585, 16747930, 3333001, 6378912, 22117777, 15653464

Summary (from the reference record of this pathway):
General Background

The TCA pathway is a catabolic pathway of aerobic respiration that generates both energy and reducing power. In addition, it is also the first step in generating precursors for biosynthesis. The pathway is very common, and a variation of it exists in practically all aerobic living organisms [PMID 16746397, 16746585, 16747930].

The input to the cycle is acetyl-CoA, an activated form of acetate that is generated by the degradation of carbohydrates, fats and proteins. A common source of acetyl-coA is pyruvate, which is generated by glycolysis and converted to acetyl-CoA by the pyruvate dehydrogenase complex.

In every turn the TCA cycle converts one molecule of acetyl-CoA into two CO2 molecules, reduces a total of four molecules of either NAD+, NADP+, or quinone to NADH, NADPH and quinol, respectively, and phosphorylates one molecule of GDP to GTP.

The reduced molecules of NADH/NADPH/quinol that are formed by the TCA cycle serve as electron donors for oxidative phosphorylation (see for example aerobic respiration I (cytochrome c)). In that process the electrons flow to a terminal acceptor, powering on their way proton pumps that transport protons across the cytoplasmic or mitochondrial membranes, generating a proton motive force (PMF). As the protons return to their original location, they power ATPase enzymes that phosphorylate ADP molecules to ATP. The total energy gained from the complete breakdown of one molecule of glucose by glycolysis, the TCA cycle, and oxidative phosphorylation equals about 30 ATP molecules in eukaryotes.

The name of the TCA (short for tricarboxylic acid) cycle is derived from the fact that the first step in the pathway is attachment of acetyl-coA to citrate, an acid with three carboxylate groups. The pathway is also known as the citric acid cycle, and as the Szent-Gyorgyi-Krebs cycle (or just the Krebs cycle), named after the scientists who described it.

Some organisms possess a truncated version of the TCA cycle, known as the glyoxylate cycle, that converts acetyl-CoA to biosynthetic intermediates without the loss of CO2 [PMID 6378912, 3333001, 3332993].

About This Pathway

One of the main differences between the eukaryotic TCA cycles (described in this pathway and in TCA cycle III (animals)) and the prokaryotic pathway is that the latter contains an alternative route between (S)-malate and oxaloacetate, catalyzed by EC 1.1.5.4, malate dehydrogenase (quinone). That enzyme is found in some bacteria, but is absent from most eukaryotes, in which the reaction is catalyzed only by the NAD+-dependent malate dehydrogenase, EC 1.1.1.37.

Another difference concerns the enzyme isocitrate dehydrogenase. Most prokaryotes possess only an NADP+-dependent form ( EC 1.1.1.42, isocitrate dehydrogenase (NADP+)), which supports both respiration via the TCA cycle and glutamate biosynthesis for anabolic reactions. Eukaryotes, on the other hand, have two types of the enzyme - an NADP+-dependent forms (EC 1.1.1.42) and NAD+-dependent forms (EC 1.1.1.41). It has been shown that the NADP+-dependent enzymes are involved primarily in glutamate biosynthesis, while the NAD+-dependent enzymes are those involved in the TCA cycle [PMID 2198251]. It should be noted that while rare, NAD+-dependent isocitrate dehydrogenases are also found in bacteria that lack the glyoxylate bypass, and thus are missing the enzyme isocitrate lyase [PMID 15653464]. Examples for prokaryotes that contain an NAD-dependent enzyme include Acidithiobacillus thiooxidans [PMID 12204383] and Zymomonas mobilis [PMID 22117777].

The only difference between this pathway, found in plants and fungi, and TCA cycle III (animals), which is found in animals, is the step between succinyl-CoA and succinate. While plants and fungi only use EC 6.2.1.5, succinate—CoA ligase (ADP-forming), animals also use EC 6.2.1.4, succinate—CoA ligase (GDP-forming).
